# Selenocompound metabolism - Dyadobacter endophyticus
KEGG pathway dend00450
Organism: Dyadobacter endophyticus (Prokaryotes > Bacteria > Bacteroidota > Dyadobacter)
Projected from a reference pathway through KEGG orthologs, so not all of it need apply to this organism.
Only part of this genome's gene assignments is listed here.
Class: Metabolism > Metabolism of other amino acids

[Reactions]
Selenate => Adenylyl selenate. ATP + Selenate <=> Diphosphate + Adenylyl selenate (R04929, EC 2.7.7.4). Catalysed by sulfate adenylyltransferase subunit 1: ACN9ML_15420; sulfate adenylyltransferase subunit 2: cysD (ACN9ML_15415).
Se-Methyl-L-selenocysteine => Methaneselenol. Se-Methyl-L-selenocysteine + H2O <=> Pyruvate + Ammonia + Methaneselenol (R09366, EC 4.4.1.1). Catalysed by cystathionine gamma-lyase: ACN9ML_22900.
Selenohomocysteine => L-Selenomethionine. Selenohomocysteine + 5-Methyltetrahydropteroyltri-L-glutamate <=> L-Selenomethionine + Tetrahydropteroyltri-L-glutamate (R09365, EC 2.1.1.13, 2.1.1.14). Catalysed by 5-methyltetrahydrofolate--homocysteine methyltransferase: metH (ACN9ML_16365); 5-methyltetrahydropteroyltriglutamate--homocysteine methyltransferase: metE (ACN9ML_16425).
L-Selenomethionine => Methaneselenol. L-Selenomethionine + H2O <=> Methaneselenol + Ammonia + 2-Oxobutanoate (R04770, EC 4.4.1.1). Catalysed by cystathionine gamma-lyase: ACN9ML_22900.
